Organism: Macaca mulatta

Ligands in cell-cell communication lists:
F2: listed by ConnectomeDB2025; inferred from the human pair; PMID 12732212

Receptor: F2RL2